16bestgem Saccharina latissima FEMALE, a genome-scale metabolic model of Saccharina latissima: subsystems with one or two reactions (part 1 of 12)

- 3''-deamino-3''-oxonicotianamine + NAD(P)H + H+ → 2'-deoxymugineate + NAD(P)+ in the cytosol. 3''-deamino-3''-oxonicotianamine reductase, encoded by S_latissima_F_contig81_15955_1.
- ATP + L-methionine + H2O → S-adenosyl-L-methionine + phosphate + diphosphate in the cytosol. ATP:L-methione S-adenosyltransferase, encoded by S_latissima_F_contig1532_3738_1.
Subsystem: 2'-deoxymugineic acid phytosiderophore biosynthesis

- (S)-malate + NAD+ → NADH + pyruvate + CO2 in the cytosol. (S)-Malate:NADP+ oxidoreductase(oxaloacetate-decarboxylating), encoded by (S_latissima_F_contig139_2876_1) or (S_latissima_F_contig338_10101_1) or (S_latissima_F_contig665_14408_1) or (S_latissima_F_contig1131_1103_1).
Subsystem: L-malate degradation II

- (S)-malate + NAD+ → NADH + pyruvate + CO2 in the cytosol. (S)-Malate:NADP+ oxidoreductase(oxaloacetate-decarboxylating), encoded by (S_latissima_F_contig139_2876_1) or (S_latissima_F_contig338_10101_1) or (S_latissima_F_contig665_14408_1) or (S_latissima_F_contig1131_1103_1).
Subsystem: L-carnitine degradation III

- glycerone phosphate + NADH + H+ → NAD+ + sn-glycerol 3-phosphate in the cytosol. sn-Glycerol-3-phosphate:NAD+ 2-oxidoreductase, encoded by (S_latissima_F_contig272_8482_1) or (S_latissima_F_contig1231_1798_1) or (S_latissima_F_contig499_12504_1) or (S_latissima_F_contig283_8831_1) or (S_latissima_F_contig277_8603_1 and S_latissima_F_contig613_13957_1) or (S_latissima_F_contig613_13957_1) or (S_latissima_F_contig499_12513_1) or (S_latissima_F_contig1231_1798_1 and S_latissima_F_contig499_12504_1 and S_latissima_F_contig499_12513_1).
- an electron-transfer quinone + sn-glycerol 3-phosphate → an electron-transfer quinol + glycerone phosphate in the cytosol. DL-glycerol 3-phosphate oxidase (misleading), encoded by (S_latissima_F_contig1333_2504_1) or (S_latissima_F_contig1085_689_1) or (S_latissima_F_contig283_8831_1) or (S_latissima_F_contig25_7849_1) or (S_latissima_F_contig988_17586_1 and S_latissima_F_contig988_17587_1).
Subsystem: glycerol-3-phosphate shuttle

- γ-butyrobetaine + 2-oxoglutarate + dioxygen → L-carnitine + succinate + CO2 in the cytosol. 4-Trimethylammoniobutanoate,2-oxoglutarate:oxygen oxidoreductase, encoded by (S_latissima_F_contig1602_4143_1 and S_latissima_F_contig1602_4141_1) or (S_latissima_F_contig1602_4142_1) or (S_latissima_F_contig1602_4143_1 and S_latissima_F_contig1602_4142_1 and S_latissima_F_contig1602_4141_1) or (S_latissima_F_contig3394_10140_1).
Subsystem: gamma-butyrobetaine degradation

- stearoyl-CoA + 2 a ferrocytochrome b5 + dioxygen + 2 H+ → oleoyl-CoA + 2 a ferricytochrome b5 + 2 H2O in the cytosol. Acyl-CoA desaturase, encoded by (S_latissima_F_contig121_1641_1 and S_latissima_F_contig105_430_1) or (S_latissima_F_contig1023_210_1) or (S_latissima_F_contig105_430_1) or (S_latissima_F_contig499_12505_1) or (S_latissima_F_contig155_3825_1).
Subsystem: oleate biosynthesis II (animals and fungi)

- linoleoyl-CoA + dioxygen + 2 a ferrocytochrome b5 + 2 H+ → γ-linolenoyl-CoA + 2 H2O + 2 a ferricytochrome b5 in the cytosol. Fatty acid 6-desaturase, encoded by S_latissima_F_contig576_13529_1 and S_latissima_F_contig576_13528_1.
Subsystem: gamma-linolenate biosynthesis II (animals)

- 2 a ferrocytochrome b5 + dioxygen + 2 H+ + myristoyl-CoA → (11Z)-tetradecenoyl-CoA + 2 a ferricytochrome b5 + 2 H2O in the cytosol. n-tetradecanoyl-CoA, NADH:O2 oxidoreductase [11-(Z) desaturating], encoded by (S_latissima_F_contig401_11148_1) or (S_latissima_F_contig1654_4372_1) or (S_latissima_F_contig576_13529_1).
- palmitoyl-CoA + 2 a ferrocytochrome b5 + dioxygen + 2 H+ → (11Z)-hexadecenoyl-CoA + 2 a ferricytochrome b5 + 2 H2O in the cytosol. palmitoyl-CoA Z11-desaturase, encoded by (S_latissima_F_contig401_11148_1) or (S_latissima_F_contig1654_4372_1) or (S_latissima_F_contig576_13529_1).
Subsystem: Spodoptera littoralis pheromone biosynthesis

- a [glycerolipid]-linoleate + dioxygen + 2 a ferrocytochrome b5 + 2 H+ → a [glycerolipid]-crepenynate + 2 a ferricytochrome b5 + 2 H2O in the cytosol. crepenynate synthase, encoded by (S_latissima_F_contig43_11607_1) or (S_latissima_F_contig1023_210_1).
Subsystem: crepenynate biosynthesis

- L-valine + 2-oxoglutarate ⇌ L-glutamate + 3-methyl-2-oxobutanoate in the cytosol. L-Valine:2-oxoglutarate aminotransferase, encoded by (S_latissima_F_contig3660_10572_1 and S_latissima_F_contig269_8384_1) or (S_latissima_F_contig269_8384_1) or (S_latissima_F_contig379_10756_1) or (S_latissima_F_contig295_9095_1).
- CoA + 3-methyl-2-oxobutanoate + NAD+ → isobutanoyl-CoA + CO2 + NADH in the cytosol. 3-Methyl-2-oxobutanoate:NAD+ oxidoreductase, encoded by (S_latissima_F_contig1167_1317_1) or (S_latissima_F_contig1167_1318_1 and S_latissima_F_contig1167_1319_1) or (S_latissima_F_contig38_10804_1).
Subsystem: even iso-branched-chain fatty acid biosynthesis

- methylmalonate semialdehyde + CoA + NAD+ + H2O → propanoyl-CoA + hydrogencarbonate + NADH + H+ in the cytosol. 2-methyl-3-oxopropanoate:NAD+ 3-oxidoreductase (CoA-propanoylating), encoded by (S_latissima_F_contig26_8125_1) or (S_latissima_F_contig148_3448_1) or (S_latissima_F_contig172_4727_1).
Subsystem: 2,4-dinitrotoluene degradation

- protoheme + 3 dioxygen + 6 a reduced ferredoxin [iron-sulfur] cluster + 8 H+ → (Z,Z)-biliverdin-IX α + Fe2+ + carbon monoxide + 6 an oxidized ferredoxin [iron-sulfur] cluster + 3 H2O in the cytosol. RXN-17523, encoded by S_latissima_F_contig2736_8533_1.
- (Z,Z)-biliverdin-IX α + 2 a reduced ferredoxin [iron-sulfur] cluster + 2 H+ → 15,16-dihydrobiliverdin + 2 an oxidized ferredoxin [iron-sulfur] cluster in the cytosol. 15,16-dihydrobiliverdin:ferredoxin oxidoreductase, encoded by (S_latissima_F_contig855_16441_1) or (S_latissima_F_contig1604_4154_1).
Subsystem: phycoerythrobilin biosynthesis I

- protoheme + 3 dioxygen + 6 a reduced ferredoxin [iron-sulfur] cluster + 8 H+ → (Z,Z)-biliverdin-IX α + Fe2+ + carbon monoxide + 6 an oxidized ferredoxin [iron-sulfur] cluster + 3 H2O in the cytosol. RXN-17523, encoded by S_latissima_F_contig2736_8533_1.
- (Z,Z)-biliverdin-IX α + 2 a reduced ferredoxin [iron-sulfur] cluster + 2 H+ → 15,16-dihydrobiliverdin + 2 an oxidized ferredoxin [iron-sulfur] cluster in the cytosol. 15,16-dihydrobiliverdin:ferredoxin oxidoreductase, encoded by (S_latissima_F_contig855_16441_1) or (S_latissima_F_contig1604_4154_1).
Subsystem: phycourobilin biosynthesis

- glycine + H2O + dioxygen → glyoxylate + ammonium + hydrogen peroxide in the cytosol. Aminoacetic acid:oxygen oxidoreductase (deaminating), encoded by (S_latissima_F_contig469_12165_1) or (S_latissima_F_contig381_10824_1).
Subsystem: butanol and isobutanol biosynthesis (engineered)

- L-arginine + pyruvate + NADH + H+ → D-octopine + NAD+ + H2O in the cytosol. N2-(D-1-carboxyethyl)-L-arginine:NADP+ oxidoreductase, encoded by S_latissima_F_contig2738_8535_1.
Subsystem: pyruvate fermentation to opines

- 3'-phosphoadenylyl-sulfate + a reduced thioredoxin → an oxidized thioredoxin + 2 H+ + adenosine 3',5'-bisphosphate + sulfite in the cytosol. 1.8.4.8-RXN, encoded by S_latissima_F_contig105_435_1.
- sulfite + 3 NADPH + 5 H+ → hydrogen sulfide + 3 NADP+ + 3 H2O in the cytosol. hydrogen-sulfide:NADP+ oxidoreductase, encoded by (S_latissima_F_contig489_12370_1) or (S_latissima_F_contig1373_2766_1) or (S_latissima_F_contig2785_8658_1 and S_latissima_F_contig1373_2766_1) or (S_latissima_F_contig2785_8658_1) or (S_latissima_F_contig489_12369_1 and S_latissima_F_contig489_12370_1) or (S_latissima_F_contig489_12369_1).
Subsystem: assimilatory sulfate reduction I

- 2 monodehydroascorbate radical → L-ascorbate + dehydroascorbate + 2 H+ in the cytosol. rxn02280, no gene assigned.
- dehydroascorbate + 2 glutathione → L-ascorbate + glutathione disulfide in the cytosol. Glutathione:dehydroascorbate oxidoreductase, encoded by (S_latissima_F_contig712_14985_1) or (S_latissima_F_contig11_806_1) or (S_latissima_F_contig159_4054_1) or (S_latissima_F_contig3_9208_1) or (S_latissima_F_contig370_10642_1).
Subsystem: ascorbate glutathione cycle

- UDP-α-D-glucose + a 1,3-β-D-glucan → a 1,3-β-D-glucan + UDP in the cytosol. 1,3-beta-D-glucan synthase, encoded by (S_latissima_F_contig85_16382_1) or (S_latissima_F_contig1641_4313_1) or (S_latissima_F_contig1641_4313_1 and S_latissima_F_contig85_16382_1) or (S_latissima_F_contig2848_8880_1 and S_latissima_F_contig3786_10749_1) or (S_latissima_F_contig515_12824_1) or (S_latissima_F_contig3786_10749_1) or (S_latissima_F_contig385_10856_1) or (S_latissima_F_contig2848_8880_1).
Subsystem: 1,3-beta-D-glucan biosynthesis

- L-2-aminoadipate + 2-oxoglutarate ⇌ L-glutamate + 2-oxoadipate in the cytosol. L-2-Aminoadipate:2-oxoglutarate aminotransferase, encoded by S_latissima_F_contig61_13922_1 and S_latissima_F_contig61_13924_1.
- cis-homoaconitate + H2O → (1R,2S)-homoisocitrate in the cytosol. Homoisocitrate hydro-lyase, encoded by (S_latissima_F_contig174_4791_1) or (S_latissima_F_contig390_10935_1).
Subsystem: L-lysine biosynthesis V

- L-2-aminoadipate + 2-oxoglutarate ⇌ L-glutamate + 2-oxoadipate in the cytosol. L-2-Aminoadipate:2-oxoglutarate aminotransferase, encoded by S_latissima_F_contig61_13922_1 and S_latissima_F_contig61_13924_1.
- 2-oxoadipate + NAD+ + CoA → CO2 + NADH + glutaryl-CoA in the cytosol. 2-Oxoadipate:lipoamde 2-oxidoreductase(decarboxylating and, encoded by (S_latissima_F_contig2441_7655_1) or (S_latissima_F_contig18_5061_1).
Subsystem: L-lysine degradation XI (mammalian)

- 5,10-methylene-tetrahydromethanopterin + 3-methyl-2-oxobutanoate + H2O → 2-dehydropantoate + tetrahydromethanopterin in the cytosol. RXN-15635, encoded by (S_latissima_F_contig210_6391_1) or (S_latissima_F_contig295_9082_1) or (S_latissima_F_contig718_15058_1).
- 2-dehydropantoate + NADPH + H+ → NADP+ + (R)-pantoate in the cytosol. (R)-Pantoate:NADP+ 2-oxidoreductase, encoded by (S_latissima_F_contig718_15058_1) or (S_latissima_F_contig502_12625_1) or (S_latissima_F_contig38_10804_1) or (S_latissima_F_contig1947_5671_1) or (S_latissima_F_contig1664_4421_1).
Subsystem: phosphopantothenate biosynthesis III (archaebacteria)

- acetyl-CoA + 3-methyl-2-oxobutanoate + H2O → (2S)-2-isopropylmalate + CoA + H+ in the cytosol. 3-Carboxy-3-hydroxy-4-methylpentanoate 3-methyl-2-oxobutanoate-lyase, encoded by (S_latissima_F_contig1883_5390_1) or (S_latissima_F_contig882_16690_1).
- L-leucine + 2-oxoglutarate ⇌ L-glutamate + 4-methyl-2-oxopentanoate in the cytosol. L-Leucine:2-oxoglutarate aminotransferase, encoded by (S_latissima_F_contig3660_10572_1 and S_latissima_F_contig269_8384_1) or (S_latissima_F_contig269_8384_1) or (S_latissima_F_contig379_10756_1) or (S_latissima_F_contig295_9095_1).
Subsystem: L-leucine biosynthesis

- acetyl-CoA + 3-methyl-2-oxobutanoate + H2O → (2S)-2-isopropylmalate + CoA + H+ in the cytosol. 3-Carboxy-3-hydroxy-4-methylpentanoate 3-methyl-2-oxobutanoate-lyase, encoded by (S_latissima_F_contig1883_5390_1) or (S_latissima_F_contig882_16690_1).
Subsystem: 3-methylbutanol biosynthesis (engineered)

- 2-oxoadipate + NAD+ + CoA → CO2 + NADH + glutaryl-CoA in the cytosol. 2-Oxoadipate:lipoamde 2-oxidoreductase(decarboxylating and, encoded by (S_latissima_F_contig2441_7655_1) or (S_latissima_F_contig18_5061_1).
- H2O + (2Z,4E)-2-aminomuconate → (3E)-2-oxohex-3-enedioate + ammonium in the cytosol. 2-aminomuconate aminohydrolase, encoded by S_latissima_F_contig370_10638_1.
Subsystem: 2-amino-3-carboxymuconate semialdehyde degradation to glutaryl-CoA

- propanoyl-CoA + H2O + oxaloacetate ⇌ (2S,3S)-2-methylcitrate + CoA + H+ in the cytosol. 2-methylcitrate oxaloacetate-lyase, encoded by predicted_D_dichotoma_M_contig952_20241_1_vs_S-latissima_F_contig1977;predicted_S_ischiensis_contig22_6588_1_vs_S-latissima_F_contig1977;predicted_Ecto_sp6_S_contig78_16835_1_vs_S-latissima_F_contig1977;predicted_S_promiscuus_M_contig2_5413_1_vs_S-latissima_F_contig1977;predicted_C_linearis_contig27_6859_1_vs_S-latissima_F_contig1977;predicted_UNPIN0013CG0610_vs_S-latissima_F_contig1977;predicted_F_serratus_M_contig5_14778_1_vs_S-latissima_F_contig1977;predicted_Ec_01_009750_1_vs_S-latissima_F_contig1977;predicted_P_littoralis_Contig67_42_1_vs_S-latissima_F_contig1977;predicted_E_fasciculatus_M_contig137_3091_1_vs_S-latissima_F_contig1977;predicted_E_crouaniorum_2c_M_contig23_7004_1_vs_S-latissima_F_contig1977;predicted_D_herbacea_M_contig6_13239_1_vs_S-latissima_F_contig1977;predicted_P_fluviatile_contig33_7830_1_vs_S-latissima_F_contig1977;predicted_E_siliculosus_1a_M_contig6_13847_1_vs_S-latissima_F_contig1977;predicted_P_lacustris_contig372_9600_1_vs_S-latissima_F_contig1977.
- (2R,3S)-2-methylisocitrate ⇌ succinate + pyruvate in the cytosol. (2S,3R)-3-Hydroxybutane-1,2,3-tricarboxylate pyruvate-lyase, encoded by (S_latissima_F_contig1152_1235_1) or (S_latissima_F_contig68_14606_1) or (S_latissima_F_contig1642_4314_1 and S_latissima_F_contig1152_1235_1) or (S_latissima_F_contig1642_4314_1).
Subsystem: 2-methylcitrate cycle I

- propanoyl-CoA + H2O + oxaloacetate ⇌ (2S,3S)-2-methylcitrate + CoA + H+ in the cytosol. 2-methylcitrate oxaloacetate-lyase, encoded by predicted_D_dichotoma_M_contig952_20241_1_vs_S-latissima_F_contig1977;predicted_S_ischiensis_contig22_6588_1_vs_S-latissima_F_contig1977;predicted_Ecto_sp6_S_contig78_16835_1_vs_S-latissima_F_contig1977;predicted_S_promiscuus_M_contig2_5413_1_vs_S-latissima_F_contig1977;predicted_C_linearis_contig27_6859_1_vs_S-latissima_F_contig1977;predicted_UNPIN0013CG0610_vs_S-latissima_F_contig1977;predicted_F_serratus_M_contig5_14778_1_vs_S-latissima_F_contig1977;predicted_Ec_01_009750_1_vs_S-latissima_F_contig1977;predicted_P_littoralis_Contig67_42_1_vs_S-latissima_F_contig1977;predicted_E_fasciculatus_M_contig137_3091_1_vs_S-latissima_F_contig1977;predicted_E_crouaniorum_2c_M_contig23_7004_1_vs_S-latissima_F_contig1977;predicted_D_herbacea_M_contig6_13239_1_vs_S-latissima_F_contig1977;predicted_P_fluviatile_contig33_7830_1_vs_S-latissima_F_contig1977;predicted_E_siliculosus_1a_M_contig6_13847_1_vs_S-latissima_F_contig1977;predicted_P_lacustris_contig372_9600_1_vs_S-latissima_F_contig1977.
- (2R,3S)-2-methylisocitrate ⇌ succinate + pyruvate in the cytosol. (2S,3R)-3-Hydroxybutane-1,2,3-tricarboxylate pyruvate-lyase, encoded by (S_latissima_F_contig1152_1235_1) or (S_latissima_F_contig68_14606_1) or (S_latissima_F_contig1642_4314_1 and S_latissima_F_contig1152_1235_1) or (S_latissima_F_contig1642_4314_1).
Subsystem: 2-methylcitrate cycle II

- aci-nitroethane + dioxygen + FMNH2 → acetaldehyde + nitrite + H2O + FMN + 2 H+ in the cytosol. ethylnitronate:oxygen 2-oxidoreductase (nitrite-forming), encoded by S_latissima_F_contig1414_3030_1.
- nitrite + 3 NAD(P)H + 5 H+ → ammonium + 3 NAD(P)+ + 2 H2O in the cytosol. ammonium-hydroxide:NADP+ oxidoreductase, encoded by (S_latissima_F_contig926_17027_1) or (S_latissima_F_contig1292_2201_1) or (S_latissima_F_contig91_16914_1) or (S_latissima_F_contig392_10978_1) or (S_latissima_F_contig597_13741_1) or (S_latissima_F_contig191_5528_1) or (S_latissima_F_contig1360_2674_1).
Subsystem: alkylnitronates degradation

- 2 S-adenosyl-L-methionine + 2 cob(II)alamin-[methionine synthase] + NADPH → 2 methylcob(III)alamin-[methionine synthase] + 2 S-adenosyl-L-homocysteine + NADP+ + H+ in the cytosol. [methionine synthase] reductase, encoded by S_latissima_F_contig199_5867_1 and S_latissima_F_contig199_5866_1.
- 2 cob(II)alamin-[corrinoid adenosyltranferase] + a [reduced flavoprotein] → 2 H+ + 2 cob(I)alamin-[corrinoid adenosyltranferase] + an [oxidized flavoprotein] in the cytosol. RXN-19334, no gene assigned.
Subsystem: cobalamin salvage (eukaryotic)

- S-adenosyl-L-methionine + a 5'-(N7-methyl 5'-triphosphoguanosine)-(ribonucleotide)-[mRNA] → a 5'-(N7-methyl 5'-triphosphoguanosine)-(2'-O-methyl-ribonucleotide)-[mRNA] + S-adenosyl-L-homocysteine + H+ in the cytosol. S-adenosyl-L-methionine:mRNA (nucleoside-2'-O-)-methyltransferase, encoded by (S_latissima_F_contig120_1585_1) or (S_latissima_F_contig62_14001_1).
Subsystem: mRNA capping II

- S-adenosyl-L-methionine + a [phospholipid] cis-olefinic fatty acid → a [phospholipid] fatty acid containing cyclopropane + S-adenosyl-L-homocysteine + H+ in the cytosol. 2.1.1.79-RXN, encoded by S_latissima_F_contig119_1491_1.
Subsystem: cyclopropane fatty acid (CFA) biosynthesis

- benzoyl-CoA + 3 malonyl-CoA + 3 H+ → 3,5-dihydroxybiphenyl + 4 CoA + 4 CO2 in the cytosol. BIS, encoded by (S_latissima_F_contig323_9805_1) or (S_latissima_F_contig2137_6531_1) or (S_latissima_F_contig323_9805_1 and S_latissima_F_contig2137_6531_1).
Subsystem: aucuparin biosynthesis

- an acyl-CoA + a 2-lysophosphatidylcholine ⇌ a phosphatidylcholine + CoA in the cytosol. 1-acyl-sn-glycero-3-phosphocholine acyltransferase, encoded by (S_latissima_F_contig90_16838_1 and S_latissima_F_contig90_16837_1 and S_latissima_F_contig90_16839_1) or (S_latissima_F_contig1477_3436_1 and S_latissima_F_contig1138_1150_1) or (S_latissima_F_contig165_4356_1) or (S_latissima_F_contig157_3928_1) or (S_latissima_F_contig971_17475_1) or (S_latissima_F_contig723_15112_1).
Subsystem: phosphatidylcholine biosynthesis VII

- a long-chain fatty acyl-CoA + a long-chain fatty alcohol → CoA + a long-chain alcohol--long-chain acyl wax ester in the cytosol. acyl-CoA:long-chain-alcohol O-acyltransferase, encoded by (S_latissima_F_contig377_10724_1) or (S_latissima_F_contig1125_1038_1) or (S_latissima_F_contig57_13457_1) or (S_latissima_F_contig3258_9852_1) or (S_latissima_F_contig3353_10033_1 and S_latissima_F_contig201_6029_1).
Subsystem: wax esters biosynthesis I

- a long-chain fatty acid + CoA + ATP → a long-chain fatty acyl-CoA + diphosphate + AMP in the cytosol. Palmitate:CoA ligase (AMP-forming), encoded by (S_latissima_F_contig152_3645_1 and S_latissima_F_contig152_3644_1) or (S_latissima_F_contig1647_4336_1) or (S_latissima_F_contig1752_4825_1) or (S_latissima_F_contig1094_757_1) or (S_latissima_F_contig1910_5537_1) or (S_latissima_F_contig2_5910_1) or (S_latissima_F_contig152_3644_1) or (S_latissima_F_contig152_3645_1) or (S_latissima_F_contig60_13812_1) or (S_latissima_F_contig453_11991_1) or (S_latissima_F_contig602_13837_1) or (S_latissima_F_contig78_15639_1) or (S_latissima_F_contig1818_5126_1 and S_latissima_F_contig1818_5127_1 and S_latissima_F_contig970_17469_1).
- a long-chain fatty acyl-CoA + a long-chain fatty alcohol → CoA + a long-chain alcohol--long-chain acyl wax ester in the cytosol. acyl-CoA:long-chain-alcohol O-acyltransferase, encoded by (S_latissima_F_contig377_10724_1) or (S_latissima_F_contig1125_1038_1) or (S_latissima_F_contig57_13457_1) or (S_latissima_F_contig3258_9852_1) or (S_latissima_F_contig3353_10033_1 and S_latissima_F_contig201_6029_1).
Subsystem: wax esters biosynthesis II

- a phytochelatin + glutathione → a phytochelatin + glycine in the cytosol. gamma-glutamylcysteine dipeptidyl transpeptidase, encoded by S_latissima_F_contig506_12668_1.
Subsystem: phytochelatins biosynthesis

- a dolichyl β-D-mannosyl phosphate + a [protein]-(L-serine/L-threonine) → a dolichyl phosphate + a 3-O-(α-D-mannosyl)-(Ser/Thr)-[protein] + H+ in the cytosol. dolichyl-phosphate-mannose-protein mannosyltransferase, encoded by (S_latissima_F_contig432_11686_1) or (S_latissima_F_contig164_4301_1) or (S_latissima_F_contig321_9744_1) or (S_latissima_F_contig172_4716_1).
- GDP-α-D-mannose + a dolichyl phosphate → a dolichyl β-D-mannosyl phosphate + GDP in the cytosol. dolichyl-phosphate beta-D-mannosyltransferase, encoded by (S_latissima_F_contig796_15846_1) or (S_latissima_F_contig432_11686_1) or (S_latissima_F_contig2922_9040_1) or (S_latissima_F_contig172_4716_1).
Subsystem: protein O-mannosylation III (mammals, core M3)

- a dolichyl β-D-mannosyl phosphate + a [protein]-(L-serine/L-threonine) → a dolichyl phosphate + a 3-O-(α-D-mannosyl)-(Ser/Thr)-[protein] + H+ in the cytosol. dolichyl-phosphate-mannose-protein mannosyltransferase, encoded by (S_latissima_F_contig432_11686_1) or (S_latissima_F_contig164_4301_1) or (S_latissima_F_contig321_9744_1) or (S_latissima_F_contig172_4716_1).
- GDP-α-D-mannose + a dolichyl phosphate → a dolichyl β-D-mannosyl phosphate + GDP in the cytosol. dolichyl-phosphate beta-D-mannosyltransferase, encoded by (S_latissima_F_contig796_15846_1) or (S_latissima_F_contig432_11686_1) or (S_latissima_F_contig2922_9040_1) or (S_latissima_F_contig172_4716_1).
Subsystem: protein O-mannosylation I (yeast)

- a dolichyl β-D-mannosyl phosphate + a [protein]-(L-serine/L-threonine) → a dolichyl phosphate + a 3-O-(α-D-mannosyl)-(Ser/Thr)-[protein] + H+ in the cytosol. dolichyl-phosphate-mannose-protein mannosyltransferase, encoded by (S_latissima_F_contig432_11686_1) or (S_latissima_F_contig164_4301_1) or (S_latissima_F_contig321_9744_1) or (S_latissima_F_contig172_4716_1).
- GDP-α-D-mannose + a dolichyl phosphate → a dolichyl β-D-mannosyl phosphate + GDP in the cytosol. dolichyl-phosphate beta-D-mannosyltransferase, encoded by (S_latissima_F_contig796_15846_1) or (S_latissima_F_contig432_11686_1) or (S_latissima_F_contig2922_9040_1) or (S_latissima_F_contig172_4716_1).
Subsystem: protein O-mannosylation II (mammals, core M1 and core M2)

- UDP-α-D-galactose + a Tn antigen → core 1 + UDP + H+ in the cytosol. UDP-galactose:glycoprotein-N-acetyl-D-galactosamine 3-beta-D-galactosyltransferase, encoded by (S_latissima_F_contig988_17586_1) or (S_latissima_F_contig110_866_1) or (S_latissima_F_contig679_14601_1) or (S_latissima_F_contig988_17587_1) or (S_latissima_F_contig988_17586_1 and S_latissima_F_contig988_17587_1) or (S_latissima_F_contig667_14437_1).
- CMP-N-acetyl-β-neuraminate + core 1 → a sialyl-T-antigen + CMP + H+ in the cytosol. CMP-N-acetylneuraminate:beta-D-galactoside alpha-(2->3)-N-acetylneuraminyl-transferase, encoded by predicted_UNPIN0197CG0020_vs_S-latissima_F_contig1328.
Subsystem: mucin core 1 and core 2 O-glycosylation

- UDP-α-D-galactose + myo-inositol → H+ + galactinol + UDP in the cytosol. UDPgalactose:myo-inositol 1-alpha-D-galactosyltransferase, encoded by S_latissima_F_contig1086_697_1.
- galactinol + sucrose → myo-inositol + raffinose in the cytosol. 1-alpha-D-Galactosyl-myo-inositol:sucrose, encoded by S_latissima_F_contig1600_4134_1.
Subsystem: stachyose biosynthesis

- UDP-α-D-galactose + myo-inositol → H+ + galactinol + UDP in the cytosol. UDPgalactose:myo-inositol 1-alpha-D-galactosyltransferase, encoded by S_latissima_F_contig1086_697_1.
- galactinol + sucrose → myo-inositol + raffinose in the cytosol. 1-alpha-D-Galactosyl-myo-inositol:sucrose, encoded by S_latissima_F_contig1600_4134_1.
Subsystem: lychnose and isolychnose biosynthesis

- UDP-α-D-galactose + myo-inositol → H+ + galactinol + UDP in the cytosol. UDPgalactose:myo-inositol 1-alpha-D-galactosyltransferase, encoded by S_latissima_F_contig1086_697_1.
- galactinol + sucrose → myo-inositol + raffinose in the cytosol. 1-alpha-D-Galactosyl-myo-inositol:sucrose, encoded by S_latissima_F_contig1600_4134_1.
Subsystem: stellariose and mediose biosynthesis

- UDP-α-D-galactose + a 3-O-[β-D-galactosyl-(1→4)-β-D-xylosyl]-L-seryl-[protein] → a 3-O-[β-D-galactosyl-(1→3)-β-D-galactosyl-(1→4)-β-D-xylosyl]-L-seryl-[protein] + UDP + H+ in the cytosol. UDP-galactose:4-beta-D-galactosyl-O-beta-D-xylosylprotein 3-beta-D-galactosyltransferase, encoded by (S_latissima_F_contig7_14839_1) or (S_latissima_F_contig209_6337_1) or (S_latissima_F_contig342_10187_1) or (S_latissima_F_contig532_13083_1) or (S_latissima_F_contig2627_8213_1) or (S_latissima_F_contig720_15082_1) or (S_latissima_F_contig1315_2399_1) or (S_latissima_F_contig209_6336_1).
- UDP-α-D-xylose + a [protein]-L-serine → a 3-O-(β-D-xylosyl)-L-seryl-[protein] + UDP + H+ in the cytosol. UDP-D-xylose:core protein beta-D-xylosyltransferase, encoded by (S_latissima_F_contig923_17012_1) or (S_latissima_F_contig1163_1301_1) or (S_latissima_F_contig315_9606_1) or (S_latissima_F_contig1328_2469_1) or (S_latissima_F_contig329_9915_1) or (S_latissima_F_contig315_9605_1) or (S_latissima_F_contig1163_1301_1 and S_latissima_F_contig1328_2469_1 and S_latissima_F_contig329_9915_1 and S_latissima_F_contig1163_1300_1).
Subsystem: glycosaminoglycan-protein linkage region biosynthesis

- a 3-O-[β-D-GlcA-(1→3)-β-D-Gal-(1→3)-β-D-Gal-(1→4)-β-D-Xyl]-[core protein] + UDP-N-acetyl-α-D-galactosamine → a 3-O-[β-D-GalNAc-(1→4)-β-D-GlcA-(1→3)-β-D-Gal-(1→3)-β-D-Gal-(1→4)-β-D-Xyl]-L-seryl-[protein] + H+ + UDP in the cytosol. glucuronylgalactosylproteoglycan 4-beta-N-acetylgalactosaminyltransferase, encoded by (S_latissima_F_contig498_12500_1) or (S_latissima_F_contig554_13273_1 and S_latissima_F_contig554_13272_1).
Subsystem: chondroitin biosynthesis

- GDP-α-D-mannose + Man8(GlcNAc)2-[protein] (isomer 8A1,2,3B1,3) → Man9GlcNAc2-[protein] (isomer 9A1,2,3,4B1,3) + GDP + H+ in the cytosol. alpha-1,6-mannosyltransferase, encoded by (S_latissima_F_contig269_8378_1) or (S_latissima_F_contig875_16632_1) or (S_latissima_F_contig2367_7415_1).
Subsystem: protein N-glycosylation processing of proteins targeted for retention in cellular organelles (cis-Golgi, yeast)

- GDP-α-D-mannose + Man8(GlcNAc)2-[protein] (isomer 8A1,2,3B1,3) → Man9GlcNAc2-[protein] (isomer 9A1,2,3,4B1,3) + GDP + H+ in the cytosol. alpha-1,6-mannosyltransferase, encoded by (S_latissima_F_contig269_8378_1) or (S_latissima_F_contig875_16632_1) or (S_latissima_F_contig2367_7415_1).
Subsystem: protein N-glycosylation processing of mannoproteins (cis-Golgi, yeast)

- UDP-α-D-galactose + an N-acetyl-β-D-glucosaminyl-R → a type 2 histo-blood group antigen precursor disaccharide + H+ + UDP in the cytosol. GalT, encoded by predicted_SJ14181_vs_S-latissima_F_contig4018.
Subsystem: ABH and Lewis epitopes biosynthesis from type 2 precursor disaccharide

- a homogalacturonan + UDP-α-D-galacturonate → a homogalacturonan + UDP in the cytosol. UDP-D-galacturonate:1,4-alpha-poly-D-galacturonate, encoded by S_latissima_F_contig157_3930_1.
Subsystem: homogalacturonan biosynthesis

- UDP-α-D-galactose + a 1,2-diacyl-sn-glycerol → a 1,2-diacyl-3-O-(β-D-galactopyranosyl)-sn-glycerol + UDP + H+ in the cytosol. 1,2-diacylglycerol 3-beta-galactosyltransferase, encoded by (S_latissima_F_contig497_12480_1 and S_latissima_F_contig1341_2544_1) or (S_latissima_F_contig930_17079_1) or (S_latissima_F_contig9_16784_1) or (S_latissima_F_contig820_16061_1) or (S_latissima_F_contig497_12480_1) or (S_latissima_F_contig1341_2544_1).
- UDP-α-D-galactose + a 1,2-diacyl-3-O-(β-D-galactopyranosyl)-sn-glycerol → H+ + an α,β-digalactosyldiacylglycerol + UDP in the cytosol. DGD1, encoded by (S_latissima_F_contig438_11731_1) or (S_latissima_F_contig1739_4785_1) or (S_latissima_F_contig967_17432_1) or (S_latissima_F_contig2227_6862_1 and S_latissima_F_contig2227_6861_1) or (S_latissima_F_contig1739_4785_1 and S_latissima_F_contig967_17432_1 and S_latissima_F_contig438_11731_1).
Subsystem: galactolipid biosynthesis I

- 2 geranylgeranyl diphosphate → prephytoene diphosphate + diphosphate in the cytosol. Geranylgeranyl-diphosphate:geranylgeranyl-diphosphate, encoded by (S_latissima_F_contig1816_5121_1) or (S_latissima_F_contig28_8710_1).
Subsystem: neurosporene biosynthesis

- 2 geranylgeranyl diphosphate → prephytoene diphosphate + diphosphate in the cytosol. Geranylgeranyl-diphosphate:geranylgeranyl-diphosphate, encoded by (S_latissima_F_contig1816_5121_1) or (S_latissima_F_contig28_8710_1).
Subsystem: lycopadiene biosynthesis

- all-trans-nonaprenyl diphosphate + 4-Hydroxybenzoate → 4-hydroxy-3-nonaprenylbenzoate + diphosphate in the cytosol. solanesyl-diphosphate:4-hydroxybenzoate nonaprenyltransferase, encoded by (S_latissima_F_contig441_11803_1) or (S_latissima_F_contig441_11804_1) or (S_latissima_F_contig230_7153_1).
- S-adenosyl-L-methionine + 2-methyl-6-all-trans-nonaprenyl-1,4-benzoquinol → plastoquinol-9 + S-adenosyl-L-homocysteine + H+ in the cytosol. RXN-2762, encoded by (S_latissima_F_contig1432_3141_1) or (S_latissima_F_contig239_7486_1).
Subsystem: plastoquinol-9 biosynthesis II

- pyruvate + (2-aminoethyl)phosphonate ⇌ L-alanine + phosphonoacetaldehyde in the cytosol. phosphonoacetaldehyde transaminase, encoded by S_latissima_F_contig1734_4774_1.
Subsystem: 2-aminoethylphosphonate degradation I

- pyruvate + (2-aminoethyl)phosphonate ⇌ L-alanine + phosphonoacetaldehyde in the cytosol. phosphonoacetaldehyde transaminase, encoded by S_latissima_F_contig1734_4774_1.
Subsystem: 2-aminoethylphosphonate biosynthesis

- pyruvate + (2-aminoethyl)phosphonate ⇌ L-alanine + phosphonoacetaldehyde in the cytosol. phosphonoacetaldehyde transaminase, encoded by S_latissima_F_contig1734_4774_1.
Subsystem: 2-aminoethylphosphonate degradation II

- L-phenylalanine + pyruvate ⇌ 3-phenyl-2-oxopropanoate + L-alanine in the cytosol. L-Phenylalanine(L-histidine):pyruvate aminotransferase, encoded by (S_latissima_F_contig324_9821_1) or (S_latissima_F_contig61_13922_1 and S_latissima_F_contig61_13924_1).
Subsystem: L-homophenylalanine biosynthesis

- a 2'-phospho-[ligated tRNA] + NAD+ → a spliced tRNA + ADP ribose 1'',2''-cyclic phosphate + nicotinamide in the cytosol. tRNA 2'-phosphotransferase, encoded by (S_latissima_F_contig278_8629_1 and S_latissima_F_contig278_8628_1) or (S_latissima_F_contig1091_743_1) or (S_latissima_F_contig1708_4666_1) or (S_latissima_F_contig250_7869_1 and S_latissima_F_contig250_7870_1) or (S_latissima_F_contig278_8628_1) or (S_latissima_F_contig84_16273_1) or (S_latissima_F_contig2329_7251_1) or (S_latissima_F_contig322_9785_1).
- a polycistronic tRNA precursor → a 5'-half-tRNA molecule with a 2',3'-cyclic phosphate end + a 3'-half-tRNA molecule with a 5'-OH end + a tRNA intron with a 2',3'-cyclic phosphate and a 5'-hydroxyl terminus in the cytosol. splicing endonuclease, encoded by (S_latissima_F_contig1409_2994_1) or (S_latissima_F_contig120_1580_1) or (S_latissima_F_contig1226_1751_1 and S_latissima_F_contig1226_1750_1) or (S_latissima_F_contig338_10093_1) or (S_latissima_F_contig120_1581_1).
Subsystem: tRNA splicing I

- H+ + β-nicotinamide D-ribonucleotide + ATP → NAD+ + diphosphate in the cytosol. nicotinamide-nucleotide adenylyltransferase, encoded by (S_latissima_F_contig1467_3374_1) or (S_latissima_F_contig2738_8534_1) or (S_latissima_F_contig255_7989_1).
Subsystem: NAD biosynthesis III (from nicotinamide)

- H+ + β-nicotinamide D-ribonucleotide + ATP → NAD+ + diphosphate in the cytosol. nicotinamide-nucleotide adenylyltransferase, encoded by (S_latissima_F_contig1467_3374_1) or (S_latissima_F_contig2738_8534_1) or (S_latissima_F_contig255_7989_1).
Subsystem: NAD salvage pathway IV (from nicotinamide riboside)

- choline + ATP → H+ + phosphocholine + ADP in the cytosol. choline kinase, encoded by (S_latissima_F_contig1752_4825_1) or (S_latissima_F_contig597_13736_1) or (S_latissima_F_contig597_13736_1 and S_latissima_F_contig72_15072_1) or (S_latissima_F_contig1708_4663_1).
- CTP + phosphocholine + H+ → CDP-choline + diphosphate in the cytosol. CTP:choline-phosphate cytidylyltransferase, encoded by (S_latissima_F_contig310_9517_1) or (S_latissima_F_contig83_16167_1).
Subsystem: cell-surface glycoconjugate-linked phosphocholine biosynthesis

- L-fucopyranose + ATP → β-L-fucose 1-phosphate + ADP + H+ in the cytosol. ATP:6-deoxy-L-galactose 1-phosphotransferase, encoded by (S_latissima_F_contig1191_1500_1 and S_latissima_F_contig1191_1499_1) or (S_latissima_F_contig1191_1499_1) or (S_latissima_F_contig1191_1500_1).
- β-L-fucose 1-phosphate + GTP + H+ → GDP-β-L-fucose + diphosphate in the cytosol. GDP fucose pyrophosphorylase, encoded by (S_latissima_F_contig1191_1499_1) or (S_latissima_F_contig1191_1500_1 and S_latissima_F_contig1191_1499_1) or (S_latissima_F_contig1191_1500_1).
Subsystem: GDP-L-fucose biosynthesis II (from L-fucose)

- CTP + D-ribitol 5-phosphate + H+ → CDP-ribitol + diphosphate in the cytosol. CTP:D-ribitol-5-phosphate cytidylyltransferase, encoded by S_latissima_F_contig1141_1172_1.
- UDP-N-acetyl-α-D-glucosamine ⇌ UDP-N-acetyl-α-D-mannosamine in the cytosol. UDP-N-acetylglucosamine 2-epimerase, encoded by S_latissima_F_contig2_5917_1.
Subsystem: poly(ribitol phosphate) wall teichoic acid biosynthesis II (S. aureus)

- CTP + D-ribitol 5-phosphate + H+ → CDP-ribitol + diphosphate in the cytosol. CTP:D-ribitol-5-phosphate cytidylyltransferase, encoded by S_latissima_F_contig1141_1172_1.
- UDP-N-acetyl-α-D-glucosamine ⇌ UDP-N-acetyl-α-D-mannosamine in the cytosol. UDP-N-acetylglucosamine 2-epimerase, encoded by S_latissima_F_contig2_5917_1.
Subsystem: poly(ribitol phosphate) wall teichoic acid biosynthesis I (B. subtilis)

- CTP + D-ribitol 5-phosphate + H+ → CDP-ribitol + diphosphate in the cytosol. CTP:D-ribitol-5-phosphate cytidylyltransferase, encoded by S_latissima_F_contig1141_1172_1.
Subsystem: alpha-dystroglycan glycosylation

- H+ + α-D-glucuronate 1-phosphate + UTP ⇌ UDP-α-D-glucuronate + diphosphate in the cytosol. glucuronate-1-phosphate uridylyltransferase, encoded by (S_latissima_F_contig152_3642_1) or (S_latissima_F_contig693_14728_1).
Subsystem: UDP-alpha-D-glucuronate biosynthesis (from myo-inositol)

- a CDP-diacylglycerol + myo-inositol → a 1-phosphatidyl-1D-myo-inositol + CMP + H+ in the cytosol. 2.7.8.11-RXN, encoded by (S_latissima_F_contig27_8406_1) or (S_latissima_F_contig171_4680_1) or (S_latissima_F_contig171_4680_1 and S_latissima_F_contig27_8406_1).
Subsystem: phosphatidylinositol biosynthesis II (eukaryotes)

- H2O + selenide + ATP → selenophosphate + phosphate + AMP in the cytosol. ATP:selenide, water phosphotransferase, encoded by (S_latissima_F_contig249_7804_1) or (S_latissima_F_contig425_11540_1).
- a tRNAsec + ATP + L-serine → an L-seryl-[tRNAsec] + diphosphate + AMP in the cytosol. RXN0-2161, encoded by (S_latissima_F_contig2042_6191_1 and S_latissima_F_contig1520_3650_1) or (S_latissima_F_contig1025_229_1) or (S_latissima_F_contig547_13199_1) or (S_latissima_F_contig172_4720_1) or (S_latissima_F_contig2042_6191_1) or (S_latissima_F_contig1520_3650_1) or (S_latissima_F_contig625_14056_1) or (S_latissima_F_contig51_12732_1).
Subsystem: L-selenocysteine biosynthesis I (bacteria)

- 2-oxoglutarate + L-isoleucine ⇌ L-glutamate + (3S)-3-methyl-2-oxopentanoate in the cytosol. L-Isoleucine:2-oxoglutarate aminotransferase, encoded by (S_latissima_F_contig269_8384_1) or (S_latissima_F_contig295_9095_1) or (S_latissima_F_contig379_10756_1) or (S_latissima_F_contig3660_10572_1 and S_latissima_F_contig269_8384_1).
- (3S)-3-methyl-2-oxopentanoate + NAD+ + CoA ⇌ (2S)-2-methylbutanoyl-CoA + NADH + CO2 in the cytosol. (S)-3-methyl-2-oxopentanoate dehydrogenase (acylating), encoded by (S_latissima_F_contig1167_1317_1) or (S_latissima_F_contig1167_1318_1 and S_latissima_F_contig1167_1319_1) or (S_latissima_F_contig38_10804_1).
Subsystem: anteiso-branched-chain fatty acid biosynthesis

- L-leucine + 2-oxoglutarate ⇌ L-glutamate + 4-methyl-2-oxopentanoate in the cytosol. L-Leucine:2-oxoglutarate aminotransferase, encoded by (S_latissima_F_contig3660_10572_1 and S_latissima_F_contig269_8384_1) or (S_latissima_F_contig269_8384_1) or (S_latissima_F_contig379_10756_1) or (S_latissima_F_contig295_9095_1).
- 4-methyl-2-oxopentanoate + CoA + NAD+ → 3-methylbutanoyl-CoA + CO2 + NADH in the cytosol. 4-methyl-2-oxopentanoate dehydrogenase (acylating), encoded by (S_latissima_F_contig1167_1317_1) or (S_latissima_F_contig1167_1318_1 and S_latissima_F_contig1167_1319_1) or (S_latissima_F_contig38_10804_1).
Subsystem: odd iso-branched-chain fatty acid biosynthesis

- 3-dehydroquinate ⇌ H2O + 3-dehydroshikimate in the cytosol. 3-Dehydroquinate hydro-lyase, encoded by (S_latissima_F_contig1467_3369_1) or (S_latissima_F_contig70_14842_1) or (S_latissima_F_contig1145_1192_1).
Subsystem: quinate degradation II

- 3-dehydroquinate ⇌ H2O + 3-dehydroshikimate in the cytosol. 3-Dehydroquinate hydro-lyase, encoded by (S_latissima_F_contig1467_3369_1) or (S_latissima_F_contig70_14842_1) or (S_latissima_F_contig1145_1192_1).
Subsystem: quinate degradation I

- 3-dehydroquinate ⇌ H2O + 3-dehydroshikimate in the cytosol. 3-Dehydroquinate hydro-lyase, encoded by (S_latissima_F_contig1467_3369_1) or (S_latissima_F_contig70_14842_1) or (S_latissima_F_contig1145_1192_1).
Subsystem: gallate biosynthesis

- phosphoenolpyruvate + D-erythrose 4-phosphate + H2O ⇌ 3-deoxy-D-arabino-heptulosonate 7-phosphate + phosphate in the cytosol. Phosphoenolpyruvate:D-erythrose-4-phosphate, encoded by (S_latissima_F_contig645_14232_1) or (S_latissima_F_contig403_11184_1) or (S_latissima_F_contig403_11184_1 and S_latissima_F_contig403_11186_1) or (S_latissima_F_contig126_1967_1) or (S_latissima_F_contig403_11186_1).
- 3-deoxy-D-arabino-heptulosonate 7-phosphate → 3-dehydroquinate + phosphate in the cytosol. 2-Dehydro-3-deoxy-D-arabino-heptonate 7-phosphate phosphate-lyase, encoded by (S_latissima_F_contig1467_3369_1) or (S_latissima_F_contig70_14842_1) or (S_latissima_F_contig621_14030_1) or (S_latissima_F_contig2483_7776_1).
Subsystem: 3-dehydroquinate biosynthesis I

- (3R)-3-hydroxybutanoyl-CoA ⇌ crotonyl-CoA + H2O in the cytosol. rxn03874, encoded by S_latissima_F_contig1141_1172_1.
- 2 acetyl-CoA ⇌ acetoacetyl-CoA + CoA in the cytosol. Acetyl-CoA:acetyl-CoA C-acetyltransferase, encoded by (S_latissima_F_contig6_13779_1) or (S_latissima_F_contig166_4390_1) or (S_latissima_F_contig2238_6889_1) or (S_latissima_F_contig2690_8387_1) or (S_latissima_F_contig182_5129_1 and S_latissima_F_contig182_5130_1) or (S_latissima_F_contig182_5130_1) or (S_latissima_F_contig23_7111_1).
Subsystem: ethylmalonyl-CoA pathway